# Arginine biosynthesis - Paracoccus tegillarcae
KEGG pathway paro00220
Organism: Paracoccus tegillarcae (Prokaryotes > Bacteria > Alphaproteobacteria > Paracoccus)
The steps and any description are KEGG's general ones. This genome's genes are matched to them by orthology.
Class: Metabolism > Amino acid metabolism

Ornithine biosynthesis, glutamate => ornithine (module M00028, complete in this genome):
(1) L-Glutamate => N-Acetyl-L-glutamate. Acetyl-CoA + L-Glutamate <=> CoA + N-Acetyl-L-glutamate (R00259, EC 2.3.1.1). Catalysed by glutamate N-acetyltransferase / amino-acid N-acetyltransferase: CUV01_09805.
(2) N-Acetyl-L-glutamate => N-Acetyl-L-glutamate 5-phosphate. ATP + N-Acetyl-L-glutamate <=> ADP + N-Acetyl-L-glutamate 5-phosphate (R02649, EC 2.7.2.8). Catalysed by acetylglutamate kinase: argB (CUV01_03545).
(3) N-Acetyl-L-glutamate 5-phosphate => N-Acetyl-L-glutamate 5-semialdehyde. N-Acetyl-L-glutamate 5-semialdehyde + Orthophosphate + NADP+ <=> N-Acetyl-L-glutamate 5-phosphate + NADPH + H+ (R03443, EC 1.2.1.38). Catalysed by N-acetyl-gamma-glutamyl-phosphate reductase: argC (CUV01_07600).
(4) N-Acetyl-L-glutamate 5-semialdehyde => N-Acetylornithine. N-Acetylornithine + 2-Oxoglutarate <=> N-Acetyl-L-glutamate 5-semialdehyde + L-Glutamate (R02283, EC 2.6.1.11). Catalysed by acetylornithine/N-succinyldiaminopimelate aminotransferase: CUV01_02890.
(5) N-Acetylornithine <=> L-Ornithine. N-Acetylornithine + L-Glutamate <=> L-Ornithine + N-Acetyl-L-glutamate (R02282, EC 2.3.1.35). Catalysed by glutamate N-acetyltransferase / amino-acid N-acetyltransferase: CUV01_09805.

Arginine biosynthesis, ornithine => arginine (module M00844, complete in this genome):
(1) Carbamoyl phosphate + L-Ornithine => L-Citrulline. Carbamoyl phosphate + L-Ornithine <=> Orthophosphate + L-Citrulline (R01398, EC 2.1.3.3). Catalysed by ornithine carbamoyltransferase: argF (CUV01_02865).
(2) L-Citrulline + L-Aspartate => N-(L-Arginino)succinate. ATP + L-Citrulline + L-Aspartate <=> AMP + Diphosphate + N-(L-Arginino)succinate (R01954, EC 6.3.4.5). Catalysed by argininosuccinate synthase: CUV01_03765.
(3) N-(L-Arginino)succinate => L-Arginine + Fumarate. N-(L-Arginino)succinate <=> Fumarate + L-Arginine (R01086, EC 4.3.2.1). Catalysed by argininosuccinate lyase: argH (CUV01_09420).

Ornithine-ammonia cycle (module M00978, partly present):
(1) Ammonia => L-Glutamine. ATP + L-Glutamate + Ammonia <=> ADP + Orthophosphate + L-Glutamine (R00253, EC 6.3.1.2). Catalysed by glutamine synthetase: CUV01_11600, glnA (CUV01_11915), CUV01_12355, CUV01_12540.
(2) L-Glutamine => Carbamoyl phosphate. 2 ATP + L-Glutamine + HCO3- + H2O <=> 2 ADP + Orthophosphate + L-Glutamate + Carbamoyl phosphate (R00575, EC 6.3.5.5). Catalysed by carbamoyl-phosphate synthase large subunit: CUV01_04435; carbamoyl-phosphate synthase small subunit: CUV01_01565.
(3) Carbamoyl phosphate => L-Citrulline. Reaction R01398 (argF), as in step 1 of module M00844.
(4) L-Citrulline => N-(L-Arginino)succinate. Reaction R01954 (CUV01_03765), as in step 2 of module M00844.
(5) N-(L-Arginino)succinate => L-Arginine. Reaction R01086 (argH), as in step 3 of module M00844.
(6) L-Arginine => CO2 + Ammonia. Reaction R13308. No gene is listed for this step.

Further reactions:
- L-Arginine => L-Ornithine + Urea. L-Arginine + H2O <=> L-Ornithine + Urea (R00551, EC 3.5.3.1). Catalysed by arginase: rocF (CUV01_10950).
- L-Glutamate <=> Ammonia. L-Glutamate + NAD+ + H2O <=> 2-Oxoglutarate + Ammonia + NADH + H+ (R00243, EC 1.4.1.3). Catalysed by glutamate dehydrogenase (NAD(P)+): CUV01_10550.
- L-Glutamate <=> Ammonia. L-Glutamate + NADP+ + H2O <=> 2-Oxoglutarate + Ammonia + NADPH + H+ (R00248, EC 1.4.1.3, 1.4.1.4). Catalysed by glutamate dehydrogenase (NAD(P)+): CUV01_10550; glutamate dehydrogenase (NADP+): CUV01_04175.
- L-Glutamine => Ammonia. L-Glutamine + H2O <=> L-Glutamate + Ammonia (R00256, EC 3.5.1.2, 6.3.5.5). Catalysed by glutaminase: CUV01_04385; carbamoyl-phosphate synthase large subunit: CUV01_04435; carbamoyl-phosphate synthase small subunit: CUV01_01565; phosphoribosylformylglycinamidine synthase subunit PurQ / glutaminase: CUV01_11285.
- Urea => Ammonia + HCO3-. Urea + 2 H2O <=> HCO3- + 2 Ammonia (R13420, EC 3.5.1.5). Catalysed by urease subunit alpha: ureC (CUV01_14760); urease subunit beta: CUV01_14765; urease subunit gamma: CUV01_14775.
- 2-Oxoglutarate => L-Glutamate. L-Aspartate + 2-Oxoglutarate <=> Oxaloacetate + L-Glutamate (R00355, EC 2.6.1.1). Catalysed by aspartate aminotransferase: CUV01_13855; aspartate aminotransferase: CUV01_08480.

Compounds on the reference map, across all species:
CO2; Ammonia; L-Glutamate; 2-Oxoglutarate; L-Aspartate; L-Arginine; L-Glutamine; L-Ornithine; Urea; Fumarate; Carbamoyl phosphate; L-Citrulline; N-Acetylornithine; N-Acetyl-L-glutamate; Urea-1-carboxylate; N-Acetyl-L-glutamate 5-semialdehyde; N-(L-Arginino)succinate; N-Acetyl-L-glutamate 5-phosphate; N-Acetyl-L-citrulline; LysW-L-glutamate; LysW-L-glutamyl 5-phosphate; LysW-L-glutamate 5-semialdehyde; LysW-L-ornithine

Modules complete in this genome:
- Ornithine biosynthesis, glutamate => ornithine (M00028)
- Arginine biosynthesis, ornithine => arginine (M00844)

Related pathways:
- Citrate cycle (TCA cycle); Pyrimidine metabolism; Alanine, aspartate and glutamate metabolism; Arginine and proline metabolism; D-Amino acid metabolism; Nitrogen metabolism
